A KEGG organism pathway
Organism: Streptomyces chengbuensis (Prokaryotes > Bacteria > Actinomycetota > Streptomyces)
Projected from a reference pathway through KEGG orthologs, so not all of it need apply to this organism.

## Reactions
Palmitoyl-CoA => Hexadecanoic acid. Palmitoyl-CoA + H2O <=> CoA + Hexadecanoic acid (R01274, EC 3.1.2.20). Catalysed by acyl-CoA thioesterase II: QRN89_04355, tesB (QRN89_12390).
Octadecanoyl-[acyl-carrier protein] => Oleoyl-[acyl-carrier protein]. Octadecanoyl-[acyl-carrier protein] + 2 Reduced ferredoxin + Oxygen + 2 H+ <=> Oleoyl-[acyl-carrier protein] + 2 Oxidized ferredoxin + 2 H2O (R03370, EC 1.14.19.2). Catalysed by acyl-[acyl-carrier protein] desaturase: QRN89_30890.
Stearoyl-CoA => Oleoyl-CoA. Stearoyl-CoA + 2 Ferrocytochrome b5 + Oxygen + 2 H+ <=> Oleoyl-CoA + 2 Ferricytochrome b5 + 2 H2O (R02222, EC 1.14.19.1). Catalysed by stearoyl-CoA desaturase (Delta-9 desaturase): QRN89_14245.
Palmitoyl-CoA => Palmitoleoyl-CoA. Palmitoyl-CoA + 2 Ferrocytochrome b5 + Oxygen + 2 H+ <=> Palmitoleoyl-CoA + 2 Ferricytochrome b5 + 2 H2O (R12173, EC 1.14.19.1). Catalysed by stearoyl-CoA desaturase (Delta-9 desaturase): QRN89_14245.

The pathway described above: Biosynthesis of unsaturated fatty acids - Streptomyces chengbuensis
KEGG pathway sche01040
Class: Metabolism > Lipid metabolism
